Lipid metabolism > lipid trafficking > endoplasmic reticulum-plastid lipid transfer > phospholipid transverse translocation > ALA-ALIS flippase complex
Solanum lycopersicum, MapMan bin assignment (MapMan store resource 539)

Identifier: 5.7.3.1.1
Parent bin: Lipid metabolism > lipid trafficking > endoplasmic reticulum-plastid lipid transfer > phospholipid transverse translocation
Child terms with annotated genes: Lipid metabolism > lipid trafficking > endoplasmic reticulum-plastid lipid transfer > phospholipid transverse translocation > ALA-ALIS flippase complex > P4-type ATPase component ALA (14); Lipid metabolism > lipid trafficking > endoplasmic reticulum-plastid lipid transfer > phospholipid transverse translocation > ALA-ALIS flippase complex > regulatory component ALIS (3)

Lipid metabolism > lipid trafficking > endoplasmic reticulum-plastid lipid transfer > phospholipid transverse translocation > ALA-ALIS flippase complex > P4-type ATPase component ALA (14):
LOC101248674, LOC101252122, LOC101253757, LOC101259344, LOC101260883, LOC101262795, Solyc01g011090, Solyc01g011100, Solyc02g069420, Solyc02g069430, Solyc02g086800, Solyc05g010120, Solyc11g017170, Solyc12g062510

Lipid metabolism > lipid trafficking > endoplasmic reticulum-plastid lipid transfer > phospholipid transverse translocation > ALA-ALIS flippase complex > regulatory component ALIS (3):
LOC101256591, LOC101262267, Solyc08g023460
